Urate degradation in Melaminivora alkalimesophila

Class: Purine metabolism. Proteins placed by automatic annotation (unreviewed entries).

Other members. Genes: DFR36_101373 (A0A317RF73)
